Pathway: Selenocompound metabolism - Arcobacter nitrofigilis
KEGG pathway ant00450
Organism: Arcobacter nitrofigilis (Prokaryotes > Bacteria > Campylobacterota > Arcobacter)
Genes are placed on KEGG's reference pathway by orthology. The organism may not use every step.
Class: Metabolism > Metabolism of other amino acids

## Reactions
* L-Selenocysteine => L-Alanine + Hydrogen selenide. L-Selenocysteine + Reduced acceptor <=> Hydrogen selenide + L-Alanine + Acceptor (R03599, EC 4.4.1.16). Catalysed by cysteine desulfurase / selenocysteine lyase: Arnit_0871.
* Hydrogen selenide => Selenophosphoric acid. ATP + Hydrogen selenide + H2O <=> AMP + Selenophosphoric acid + Orthophosphate (R03595, EC 2.7.9.3). Catalysed by selenide, water dikinase: Arnit_0986.
* L-Seryl-tRNA(Sec) + Selenophosphoric acid => L-Selenocysteinyl-tRNA(Sec). L-Seryl-tRNA(Sec) + Selenophosphoric acid <=> L-Selenocysteinyl-tRNA(Sec) + Orthophosphate (R08219, EC 2.9.1.1). Catalysed by L-seryl-tRNA(Ser) seleniumtransferase: Arnit_0987.
* Selenate => Adenylyl selenate. ATP + Selenate <=> Diphosphate + Adenylyl selenate (R04929, EC 2.7.7.4). Catalysed by sulfate adenylyltransferase subunit 1: Arnit_3091; sulfate adenylyltransferase subunit 2: Arnit_3090; sulfate adenylyltransferase: Arnit_2933.
* L-Selenocysteine => L-Selenocystathionine. O-Phosphorylhomoserine + L-Selenocysteine <=> L-Selenocystathionine + Orthophosphate (R04944, EC 2.5.1.48). Catalysed by cystathionine gamma-synthase: Arnit_0251.
* L-Selenocystathionine => Selenohomocysteine. L-Selenocystathionine + H2O <=> Selenohomocysteine + Ammonia + Pyruvate (R04941, EC 4.4.1.13). Catalysed by cysteine-S-conjugate beta-lyase: Arnit_0250; cysteine-S-conjugate beta-lyase: Arnit_2651.
* Selenohomocysteine => L-Selenomethionine. Selenohomocysteine + 5-Methyltetrahydropteroyltri-L-glutamate <=> L-Selenomethionine + Tetrahydropteroyltri-L-glutamate (R09365, EC 2.1.1.13, 2.1.1.14). Catalysed by 5-methyltetrahydrofolate--homocysteine methyltransferase: Arnit_0259; 5-methyltetrahydropteroyltriglutamate--homocysteine methyltransferase: Arnit_0516.
* L-Selenomethionine => Selenomethionyl-tRNA(Met). ATP + L-Selenomethionine + tRNA(Met) <=> AMP + Diphosphate + Selenomethionyl-tRNA(Met) (R04773, EC 6.1.1.10). Catalysed by methionyl-tRNA synthetase: Arnit_1718.
* L-Selenocysteine => L-Selenocystathionine. O-Succinyl-L-homoserine + L-Selenocysteine <=> L-Selenocystathionine + Succinate (R04946, EC 2.5.1.48). Catalysed by cystathionine gamma-synthase: Arnit_0251.
* Selenite => Hydrogen selenide. Hydrogen selenide + 3 NADP+ + 3 H2O <=> Selenite + 3 NADPH + 5 H+ (R03596, EC 1.8.1.9). Catalysed by thioredoxin reductase (NADPH): Arnit_0019, Arnit_0441, Arnit_0449.
* Methylselenic acid => Methaneselenol. 2 NADPH + 2 H+ + Methylselenic acid <=> 2 NADP+ + 2 H2O + Methaneselenol (R09372, EC 1.8.1.9). Catalysed by thioredoxin reductase (NADPH): Arnit_0019, Arnit_0441, Arnit_0449.
